Carbohydrate-active enzymes of one genome, by CAZy family (locus or protein name [GenBank protein]).
Glycoside Hydrolases (GH) in 31 proteins; GlycosylTransferases (GT) in 45 proteins; Polysaccharide Lyases (PL) in 3 proteins; Carbohydrate Esterases (CE) in 4 proteins; Carbohydrate-Binding Modules (CBM) in 7 proteins

GH3
  PspS04_06125 [QHC99981.1]
  PspS04_18820 [QHD02284.1]
GH13
  PspS04_15375 [QHD01654.1]
  PspS04_15325 [QHD01645.1]
  PspS04_15370 [QHD01653.1]
GH15
  PspS04_19620 [QHD02428.1]
GH17
  PspS04_07840 [QHD00292.1]
GH17+GT2
  PspS04_05365 [QHC99833.1]
GH19
  PspS04_12105 [QHD01051.1]
GH23
  PspS04_18885 [QHD02297.1]
  PspS04_20245 [QHD02545.1]
  PspS04_04895 [QHC99746.1]
GH23+CBM50+CBM50
  PspS04_13545 [QHD01314.1]
GH32
  PspS04_10785 [QHD00807.1]
GH39
  PspS04_02365 [QHC99268.1]
GH50
  PspS04_05860 [QHC99928.1]
GH73
  PspS04_07435 [QHD00215.1]
GH77
  PspS04_15320 [QHD01644.1]
GH102
  PspS04_26190 [QHD03637.1]
GH103
  PspS04_24660 [QHD03356.1]
  PspS04_24695 [QHD03363.1]
GH186
  PspS04_01645 [QHD04003.1]
  PspS04_05085 (MdoD) [QHC99780.1]
GHnc
  PspS04_00740 [QHC98967.1]
  PspS04_09910 [QHD00669.1]
  PspS04_08310 [QHD00375.1]
  PspS04_24690 [QHD03362.1]
GT2
  PspS04_19175 [QHD02348.1]
  PspS04_02405 [QHD04008.1]
  PspS04_02395 [QHC99274.1]
  PspS04_14925 [QHD01568.1]
  PspS04_20405 [QHD02573.1]
  PspS04_01995 [QHC99199.1]
  PspS04_01650 [QHC99134.1]
  PspS04_14965 [QHD01575.1]
  PspS04_00730 [QHC98965.1]
  PspS04_04685 [QHC99705.1]
GT4
  PspS04_04315 [QHC99635.1]
  PspS04_02180 [QHC99236.1]
  PspS04_02160 [QHC99232.1]
  PspS04_27925 [QHD03965.1]
  PspS04_02135 [QHC99227.1]
  PspS04_02385 [QHC99272.1]
  PspS04_27885 [QHD03957.1]
  PspS04_27920 [QHD03964.1]
  PspS04_27915 [QHD03963.1]
  PspS04_27880 [QHD03956.1]
  PspS04_20385 [QHD02569.1]
GT5
  PspS04_15310 [QHD01642.1]
GT9
  PspS04_02125 [QHC99225.1]
  PspS04_02130 [QHC99226.1]
GT19
  PspS04_05480 [QHC99856.1]
GT28
  PspS04_23285 [QHD03105.1]
GT30
  PspS04_02230 [QHC99244.1]
GT35
  PspS04_01555 [QHC99118.1]
GT51
  PspS04_01810 [QHC99165.1]
  PspS04_23905 [QHD03216.1]
  PspS04_26460 [QHD03688.1]
  PspS04_03060 [QHD04013.1]
GT73
  PspS04_25625 [QHD03531.1]
GT83
  PspS04_14980 [QHD01578.1]
GT104
  PspS04_20145 [QHD02526.1]
GT107+GT107
  PspS04_18615 [QHD04138.1]
  PspS04_18640 [QHD02249.1]
GT119
  PspS04_23290 [QHD03106.1]
  PspS04_24700 [QHD03364.1]
GT121
  PspS04_02190 [QHC99238.1]
  PspS04_02390 [QHC99273.1]
GTnc
  PspS04_02175 [QHC99235.1]
  PspS04_13035 [QHD01226.1]
GTnc+GTnc
  PspS04_20375 [QHD02568.1]
PL5
  PspS04_04655 (AlgL) [QHC99700.1]
  PspS04_19130 (AlgL) (fragment) [QHD02341.1]
PL7
  PspS04_26125 [QHD03624.1]
CE4
  PspS04_20755 [QHD02634.1]
CE4+GH153
  PspS04_00725 (PgaB) [QHC98964.1]
CE9
  PspS04_04930 [QHC99753.1]
CE11
  PspS04_23255 [QHD03099.1]
CBM48+GH13
  PspS04_15365 [QHD01652.1]
  PspS04_15335 [QHD01647.1]
  PspS04_15315 [QHD01643.1]
CBM50
  PspS04_02485 [QHC99291.1]
  PspS04_05560 [QHD04024.1]
  PspS04_01200 [QHC99054.1]

Name of this entry: Pseudomonas sp. S04.